serine racemization

Organism: Prunus avium
Source: SweetcherryCyc enzyme list, placed on PMN pathways by enzyme name (computationally predicted pathway/genome database)

Reactions in order:
1. L-serine <=> D-serine (EC 5.1.1.10, 5.1.1.18; 5.1.1.18-RXN)
   enzyme: serine racemase, encoded by PAV_SC0000065.1_G280.1.MK, PAV_SC0008489.1_G010.1.MK, PAV_SC0001295.1_G010.1.BR, PAV_SC0000389.1_G370.1.BR, PAV_SC0003055.1_G010.1.BR, PAV_SC0000599.1_G070.1.MK

Genes (6): PAV_SC0000065.1_G280.1.MK, PAV_SC0008489.1_G010.1.MK, PAV_SC0001295.1_G010.1.BR, PAV_SC0000389.1_G370.1.BR, PAV_SC0003055.1_G010.1.BR, PAV_SC0000599.1_G070.1.MK

Identifier: PWY-8140
Pathway class: Other Amino Acid Biosynthesis
Evidence in the reference record: experimental
